Purine nucleoside salvage in Cognatiluteimonas weifangensis

Class: Purine metabolism. Proteins placed by automatic annotation (unreviewed entries).

Member: purine-nucleoside phosphorylase (EC 2.4.2.1). Genes: D0Y53_06110 (A0A372DMC7)
  a purine D-ribonucleoside + phosphate = a purine nucleobase + alpha-D-ribose 1-phosphate [RHEA:19805]
